A KEGG organism pathway
Organism: Desulfobulbus oralis (Prokaryotes > Bacteria > Thermodesulfobacteriota > Desulfobulbus)
Genes are placed on KEGG's reference pathway by orthology. The organism may not use every step.

[Reaction sequence 1]
(1) Pyruvate => (S)-2-Acetolactate. (S)-2-Acetolactate + CO2 <=> 2 Pyruvate (R00226, EC 2.2.1.6). Catalysed by acetolactate synthase I/II/III large subunit: CAY53_10180, CAY53_10190; acetolactate synthase I/III small subunit: CAY53_10175, CAY53_10185.
(2) (S)-2-Acetolactate <=> 3-Hydroxy-3-methyl-2-oxobutanoic acid (R05071, EC 1.1.1.86). Catalysed by ketol-acid reductoisomerase: CAY53_03810.
(3) 3-Hydroxy-3-methyl-2-oxobutanoic acid <=> (R)-2,3-Dihydroxy-3-methylbutanoate. (R)-2,3-Dihydroxy-3-methylbutanoate + NADP+ <=> 3-Hydroxy-3-methyl-2-oxobutanoic acid + NADPH + H+ (R04440, EC 1.1.1.86). Catalysed by ketol-acid reductoisomerase: CAY53_03810.
  Alternative to steps 2-3: (S)-2-Acetolactate => (R)-2,3-Dihydroxy-3-methylbutanoate. (R)-2,3-Dihydroxy-3-methylbutanoate + NADP+ <=> (S)-2-Acetolactate + NADPH + H+ (R04439, EC 1.1.1.86). Catalysed by ketol-acid reductoisomerase: CAY53_03810.
(4) (R)-2,3-Dihydroxy-3-methylbutanoate => 3-Methyl-2-oxobutanoic acid. (R)-2,3-Dihydroxy-3-methylbutanoate <=> 3-Methyl-2-oxobutanoic acid + H2O (R04441, EC 4.2.1.9). Catalysed by dihydroxy-acid dehydratase: CAY53_07550.
(5) 3-Methyl-2-oxobutanoic acid => L-Valine. L-Valine + 2-Oxoglutarate <=> 3-Methyl-2-oxobutanoic acid + L-Glutamate (R01214, EC 2.6.1.42). Catalysed by branched-chain amino acid aminotransferase: CAY53_08040.
(6) New starting compound: 2-Oxobutanoate => (S)-2-Aceto-2-hydroxybutanoate. Pyruvate + 2-Oxobutanoate <=> (S)-2-Aceto-2-hydroxybutanoate + CO2 (R08648, EC 2.2.1.6). Catalysed by acetolactate synthase I/II/III large subunit: CAY53_10180, CAY53_10190; acetolactate synthase I/III small subunit: CAY53_10175, CAY53_10185.
(7) (S)-2-Aceto-2-hydroxybutanoate <=> (R)-3-Hydroxy-3-methyl-2-oxopentanoate (R05069, EC 1.1.1.86). Catalysed by ketol-acid reductoisomerase: CAY53_03810.
(8) (R)-3-Hydroxy-3-methyl-2-oxopentanoate <=> (R)-2,3-Dihydroxy-3-methylpentanoate. (R)-2,3-Dihydroxy-3-methylpentanoate + NADP+ <=> (R)-3-Hydroxy-3-methyl-2-oxopentanoate + NADPH + H+ (R05068, EC 1.1.1.86). Catalysed by ketol-acid reductoisomerase: CAY53_03810.
(9) (R)-2,3-Dihydroxy-3-methylpentanoate => (S)-3-Methyl-2-oxopentanoic acid. (R)-2,3-Dihydroxy-3-methylpentanoate <=> (S)-3-Methyl-2-oxopentanoic acid + H2O (R05070, EC 4.2.1.9). Catalysed by dihydroxy-acid dehydratase: CAY53_07550.
(10) (S)-3-Methyl-2-oxopentanoic acid => L-Isoleucine. L-Isoleucine + 2-Oxoglutarate <=> (S)-3-Methyl-2-oxopentanoic acid + L-Glutamate (R02199, EC 2.6.1.42). Catalysed by branched-chain amino acid aminotransferase: CAY53_08040.

[Reaction sequence 2]
(1) 3-Methyl-2-oxobutanoic acid + Acetyl-CoA => alpha-Isopropylmalate. alpha-Isopropylmalate + CoA <=> Acetyl-CoA + 3-Methyl-2-oxobutanoic acid + H2O (R01213, EC 2.3.3.13). Catalysed by 2-isopropylmalate synthase: CAY53_09195, CAY53_09210.
(2) alpha-Isopropylmalate <=> (2R,3S)-3-Isopropylmalate. alpha-Isopropylmalate <=> 2-Isopropylmaleate + H2O (R03968, EC 4.2.1.33). Catalysed by 3-isopropylmalate/(R)-2-methylmalate dehydratase large subunit: CAY53_01060; 3-isopropylmalate/(R)-2-methylmalate dehydratase small subunit: CAY53_01055. Then: (2R,3S)-3-Isopropylmalate <=> 2-Isopropylmaleate + H2O (R04001, EC 4.2.1.33). Catalysed by 3-isopropylmalate/(R)-2-methylmalate dehydratase large subunit: CAY53_01060; 3-isopropylmalate/(R)-2-methylmalate dehydratase small subunit: CAY53_01055.
(3) (2R,3S)-3-Isopropylmalate => 4-Methyl-2-oxopentanoate. (2R,3S)-3-Isopropylmalate + NAD+ <=> (2S)-2-Isopropyl-3-oxosuccinate + NADH + H+ (R04426, EC 1.1.1.85). Catalysed by 3-isopropylmalate dehydrogenase: CAY53_07375. Then: 4-Methyl-2-oxopentanoate + CO2 <=> (2S)-2-Isopropyl-3-oxosuccinate (R01652). Non-enzymatic.

[Reaction sequence 3 (genes listed for only part of it)]
(1) Pyruvate => (R)-2-Methylmalate. Reaction R07399. No gene is listed for this step.
(2) (R)-2-Methylmalate => 2-Methylmaleate. (R)-2-Methylmalate <=> 2-Methylmaleate + H2O (R03896, EC 4.2.1.35). Catalysed by 3-isopropylmalate/(R)-2-methylmalate dehydratase large subunit: CAY53_01060; 3-isopropylmalate/(R)-2-methylmalate dehydratase small subunit: CAY53_01055.
(3) 2-Methylmaleate => D-erythro-3-Methylmalate. 2-Methylmaleate + H2O <=> D-erythro-3-Methylmalate (R03898, EC 4.2.1.35). Catalysed by 3-isopropylmalate/(R)-2-methylmalate dehydratase large subunit: CAY53_01060; 3-isopropylmalate/(R)-2-methylmalate dehydratase small subunit: CAY53_01055.
(4) D-erythro-3-Methylmalate => 2-Oxobutanoate. 2-Oxobutanoate + CO2 + NADH + H+ <=> D-erythro-3-Methylmalate + NAD+ (R00994, EC 1.1.1.85). Catalysed by 3-isopropylmalate dehydrogenase: CAY53_07375.

[Further reactions]
  L-Leucine <=> 4-Methyl-2-oxopentanoate. L-Leucine + 2-Oxoglutarate <=> 4-Methyl-2-oxopentanoate + L-Glutamate (R01090, EC 2.6.1.42). Catalysed by branched-chain amino acid aminotransferase: CAY53_08040.

Name of this pathway: Valine, leucine and isoleucine biosynthesis - Desulfobulbus oralis
KEGG pathway deo00290
Class: Metabolism > Amino acid metabolism

[Modules complete in this genome]
  Valine/isoleucine biosynthesis, pyruvate => valine / 2-oxobutanoate => isoleucine (M00019)
  Leucine biosynthesis, 2-oxoisovalerate => 2-oxoisocaproate (M00432)
